Pathway: axitinib pharmacodynamics pathway
Species: Sus scrofa
Database: Rat Genome Database Pathway Ontology annotations
Description: The pathway of axitinib-target interaction and of the biochemical or physiological responses to drug. Axitinib is a receptor tyrosine kinase inhibitor used in the treatment of renal cell carcinoma as well as other tumors. Axitinib is a selective second generation inhibitor of vascular endothelial growth factor receptors 1, 2 and 3. Genetic variations can cause differences in the response of the organism to the drug.
Identifier: PW:0001125
Parent terms: is a axitinib drug pathway
Evidence codes: ISO sequence orthology

Genes annotated directly (3):
- FLT1 (fms related receptor tyrosine kinase 1): ISO PMID:22170007
- FLT4 (fms related receptor tyrosine kinase 4): ISO PMID:22170007
- KDR (kinase insert domain receptor): ISO PMID:22170007
